N(7)-methylguanine-tRNA biosynthesis in Antrihabitans stalactiti

Class: tRNA modification. Proteins placed by automatic annotation (unreviewed entries).

Member: tRNA (guanine(46)-N(7))-methyltransferase (EC 2.1.1.33). Genes: trmB (FGL95_11655, A0A848KBJ8)
  guanosine(46) in tRNA + S-adenosyl-L-methionine = N(7)-methylguanosine(46) in tRNA + S-adenosyl-L-homocysteine [RHEA:42708]
